Pathway: Phenylalanine, tyrosine and tryptophan biosynthesis - Thermomonospora curvata
KEGG pathway tcu00400
Organism: Thermomonospora curvata (Prokaryotes > Bacteria > Actinomycetota > Thermomonospora)
Derived from the reference map by orthology, which does not show that the pathway is active here.
Class: Metabolism > Amino acid metabolism

Tryptophan biosynthesis, chorismate => tryptophan (module M00023, complete in this genome)
1) Chorismate => Anthranilate. Chorismate + Ammonia <=> Anthranilate + Pyruvate + H2O (R00985, EC 4.1.3.27). Catalysed by anthranilate synthase: Tcur_2476. Alternatively: Chorismate + L-Glutamine <=> Anthranilate + Pyruvate + L-Glutamate (R00986, EC 4.1.3.27). Catalysed by anthranilate synthase: Tcur_2476.
2) Anthranilate <=> N-(5-Phospho-D-ribosyl)anthranilate. N-(5-Phospho-D-ribosyl)anthranilate + Diphosphate <=> Anthranilate + 5-Phospho-alpha-D-ribose 1-diphosphate (R01073, EC 2.4.2.18). Catalysed by anthranilate phosphoribosyltransferase: Tcur_3065.
3) N-(5-Phospho-D-ribosyl)anthranilate <=> 1-(2-Carboxyphenylamino)-1-deoxy-D-ribulose 5-phosphate (R03509, EC 5.3.1.24). Catalysed by phosphoribosylanthranilate isomerase: Tcur_0886; phosphoribosyl isomerase A: Tcur_2892.
4) 1-(2-Carboxyphenylamino)-1-deoxy-D-ribulose 5-phosphate <=> Indoleglycerol phosphate. 1-(2-Carboxyphenylamino)-1-deoxy-D-ribulose 5-phosphate <=> Indoleglycerol phosphate + CO2 + H2O (R03508, EC 4.1.1.48). Catalysed by indole-3-glycerol phosphate synthase: Tcur_2875.
5) Indoleglycerol phosphate <=> L-Tryptophan. L-Serine + Indoleglycerol phosphate <=> L-Tryptophan + D-Glyceraldehyde 3-phosphate + H2O (R02722, EC 4.2.1.20). Catalysed by tryptophan synthase alpha chain: Tcur_2873; tryptophan synthase beta chain: Tcur_2874; tryptophan synthase beta chain: Tcur_1671.

Shikimate pathway, phosphoenolpyruvate + erythrose-4P => chorismate (module M00022, partly present)
1) Phosphoenolpyruvate + D-Erythrose 4-phosphate => 2-Dehydro-3-deoxy-D-arabino-heptonate 7-phosphate. Phosphoenolpyruvate + D-Erythrose 4-phosphate + H2O <=> 2-Dehydro-3-deoxy-D-arabino-heptonate 7-phosphate + Orthophosphate (R01826, EC 2.5.1.54). Catalysed by 3-deoxy-7-phosphoheptulonate synthase: Tcur_2640; 3-deoxy-7-phosphoheptulonate synthase: Tcur_3039.
2) 2-Dehydro-3-deoxy-D-arabino-heptonate 7-phosphate => 3-Dehydroquinate. 2-Dehydro-3-deoxy-D-arabino-heptonate 7-phosphate <=> 3-Dehydroquinate + Orthophosphate (R03083, EC 4.2.3.4). Catalysed by 3-dehydroquinate synthase: Tcur_2951.
3) 3-Dehydroquinate <=> 3-Dehydroshikimate. 3-Dehydroquinate <=> 3-Dehydroshikimate + H2O (R03084, EC 4.2.1.10). Catalysed by 3-dehydroquinate dehydratase II: Tcur_2950.
4) 3-Dehydroshikimate <=> Shikimate. Reaction R02413. No gene is listed for this step.
5) Shikimate => Shikimate 3-phosphate. ATP + Shikimate <=> ADP + Shikimate 3-phosphate (R02412, EC 2.7.1.71). Catalysed by shikimate kinase: Tcur_2952.
6) Shikimate 3-phosphate <=> 5-O-(1-Carboxyvinyl)-3-phosphoshikimate. Phosphoenolpyruvate + Shikimate 3-phosphate <=> Orthophosphate + 5-O-(1-Carboxyvinyl)-3-phosphoshikimate (R03460, EC 2.5.1.19). Catalysed by 3-phosphoshikimate 1-carboxyvinyltransferase: Tcur_3714.
7) 5-O-(1-Carboxyvinyl)-3-phosphoshikimate => Chorismate. 5-O-(1-Carboxyvinyl)-3-phosphoshikimate <=> Chorismate + Orthophosphate (R01714, EC 4.2.3.5). Catalysed by chorismate synthase: Tcur_2953.

Phenylalanine biosynthesis, chorismate => phenylpyruvate => phenylalanine (module M00024, partly present)
1) Chorismate <=> Prephenate (R01715, EC 5.4.99.5). Catalysed by chorismate mutase: Tcur_2907; chorismate mutase: Tcur_2829.
2) Prephenate => Phenylpyruvate. Prephenate <=> Phenylpyruvate + H2O + CO2 (R01373, EC 4.2.1.51). Catalysed by prephenate dehydratase: Tcur_0121.
3) Phenylpyruvate <=> L-Phenylalanine. L-Phenylalanine + 2-Oxoglutarate <=> Phenylpyruvate + L-Glutamate (R00694, EC 2.6.1.1, 2.6.1.9). Catalysed by aspartate aminotransferase: Tcur_2617, Tcur_4358; histidinol-phosphate aminotransferase: Tcur_0190, Tcur_1321, Tcur_2896.

Tyrosine biosynthesis, chorismate => HPP => tyrosine (module M00025, partly present)
1) Chorismate <=> Prephenate. Reaction R01715 (Tcur_2907, Tcur_2829), as in step 1 of module M00024.
2) Prephenate <=> 3-(4-Hydroxyphenyl)pyruvate. Prephenate + NAD+ <=> 3-(4-Hydroxyphenyl)pyruvate + CO2 + NADH + H+ (R01728, EC 1.3.1.12). Catalysed by prephenate dehydrogenase: Tcur_2828.
3) 3-(4-Hydroxyphenyl)pyruvate <=> L-Tyrosine. L-Tyrosine + 2-Oxoglutarate <=> 3-(4-Hydroxyphenyl)pyruvate + L-Glutamate (R00734, EC 2.6.1.1, 2.6.1.9). Catalysed by aspartate aminotransferase: Tcur_2617, Tcur_4358; histidinol-phosphate aminotransferase: Tcur_0190, Tcur_1321, Tcur_2896.

Further reactions
- L-Arogenate => L-Phenylalanine. L-Arogenate <=> L-Phenylalanine + H2O + CO2 (R00691, EC 4.2.1.51). Catalysed by prephenate dehydratase: Tcur_0121.
- Indoleglycerol phosphate <=> Indole. Indoleglycerol phosphate <=> Indole + D-Glyceraldehyde 3-phosphate (R02340, EC 4.2.1.20). Catalysed by tryptophan synthase alpha chain: Tcur_2873; tryptophan synthase beta chain: Tcur_2874; tryptophan synthase beta chain: Tcur_1671.
- Indole => L-Tryptophan. L-Serine + Indole <=> L-Tryptophan + H2O (R00674, EC 4.2.1.20). Catalysed by tryptophan synthase alpha chain: Tcur_2873; tryptophan synthase beta chain: Tcur_2874; tryptophan synthase beta chain: Tcur_1671.
- L-Phenylalanine => L-Tyrosine. Tetrahydrobiopterin + L-Phenylalanine + Oxygen <=> Dihydrobiopterin + L-Tyrosine + H2O (R01795, EC 1.14.16.1). Catalysed by phenylalanine-4-hydroxylase: Tcur_3717.

Modules complete in this genome
- Tryptophan biosynthesis, chorismate => tryptophan (M00023)
